CDP-diacylglycerol degradation in Franconibacter pulveris

Class: Phospholipid metabolism. Proteins placed by automatic annotation (unreviewed entries).

Sub-pathway: phosphatidate from CDP-diacylglycerol
Step 1 of 1: CDP-diacylglycerol diphosphatase (EC 3.6.1.26). Genes: cdh (ACH50_20920, A0A0J8VH79)
  a CDP-1,2-diacyl-sn-glycerol + H2O = a 1,2-diacyl-sn-glycero-3-phosphate + CMP + 2 H(+) [RHEA:15221]
